Chromatin organisation > DNA methylation > RNA-directed DNA methylation (RdDM) pathway > endoribonuclease (DCL3)
Beta vulgaris, MapMan bin assignment (PLAZA 5.0)

Identifier: 12.5.1.8
Parent bin: Chromatin organisation > DNA methylation > RNA-directed DNA methylation (RdDM) pathway

Genes assigned to this bin (1):
- EL10Ac1g02083
